Pantothenate/CoA biosynthesis in Enterocloster bolteae ATCC BAA-613

Genome GCF_002234575.2 (Clostridia); 4 of 13 orthologous groups present.

- PanE, Ketopantoate reductase (COG1893; EC 1.1.1.169): CGC65_RS05905 (WP_002567846.1, 308 aa), CGC65_RS08345 (WP_002569857.1, 314 aa), CGC65_RS18975 (WP_002564967.1, 312 aa)
  (R)-pantoate + NADP(+) = 2-dehydropantoate + NADPH + H(+)
- CoaBC, Phosphopantothenoylcysteine synthetase (COG0452; EC 4.1.1.36;EC 6.3.2.5): CGC65_RS11920 (WP_002567100.1, 404 aa)
  N-[(R)-4-phosphopantothenoyl]-L-cysteine + H(+) = (R)-4'-phosphopantetheine + CO2; (R)-4'-phosphopantothenate + L-cysteine + CTP = N-[(R)-4-phosphopantothenoyl]-L-cysteine + CMP + diphosphate + H(+)
- CoaD, Phosphopantetheine adenylyltransferase (COG0669; EC 2.7.7.3): CGC65_RS14145 (WP_002567537.1, 164 aa), CGC65_RS15485 (WP_002564297.1, 346 aa)
  (R)-4'-phosphopantetheine + ATP + H(+) = 3'-dephospho-CoA + diphosphate
- CoaE, Dephospho-CoA kinase (COG0237; EC 2.7.1.24): CGC65_RS15690 (WP_002564337.1, 208 aa)
  3'-dephospho-CoA + ATP = ADP + CoA + H(+)
Not found in this genome: PanB (COG0413), PanD (COG0853), GadA (COG0076), PanC (COG0414), aPPS (COG1701), CoaA (COG1072), PanK (COG5146), PoK (COG1829), CAB4 (COG1019)
